Valine, leucine and isoleucine degradation - Plasmodium vivax
KEGG pathway pvx00280
Organism: Plasmodium vivax (Eukaryotes > Protists > Alveolates > Apicomplexans)
Genes are placed on KEGG's reference pathway by orthology. The organism may not use every step.
Class: Metabolism > Amino acid metabolism

Reactions
* 4-Methyl-2-oxopentanoate + Thiamin diphosphate => 3-Methyl-1-hydroxybutyl-ThPP. 4-Methyl-2-oxopentanoate + Thiamin diphosphate <=> 3-Methyl-1-hydroxybutyl-ThPP + CO2 (R07601, EC 1.2.4.4). Catalysed by 2-oxoisovalerate dehydrogenase E1 component subunit alpha: PVX_122460; 2-oxoisovalerate dehydrogenase E1 component subunit beta: PVX_097790.
* 3-Methyl-1-hydroxybutyl-ThPP + Enzyme N6-(lipoyl)lysine <=> [Dihydrolipoyllysine-residue (2-methylpropanoyl)transferase] S-(3-methylbutanoyl)dihydrolipoyllysine + Thiamin diphosphate (R07602, EC 1.2.4.4). Catalysed by 2-oxoisovalerate dehydrogenase E1 component subunit alpha: PVX_122460; 2-oxoisovalerate dehydrogenase E1 component subunit beta: PVX_097790.
* [Dihydrolipoyllysine-residue (2-methylpropanoyl)transferase] S-(3-methylbutanoyl)dihydrolipoyllysine => 3-Methylbutanoyl-CoA + Enzyme N6-(dihydrolipoyl)lysine. 3-Methylbutanoyl-CoA + Enzyme N6-(dihydrolipoyl)lysine <=> CoA + [Dihydrolipoyllysine-residue (2-methylpropanoyl)transferase] S-(3-methylbutanoyl)dihydrolipoyllysine (R04097, EC 2.3.1.168). Catalysed by 2-oxoisovalerate dehydrogenase E2 component (dihydrolipoyl transacylase): PVX_119310.
* Enzyme N6-(dihydrolipoyl)lysine => Enzyme N6-(lipoyl)lysine. Enzyme N6-(dihydrolipoyl)lysine + NAD+ <=> Enzyme N6-(lipoyl)lysine + NADH + H+ (R07618, EC 1.8.1.4). Catalysed by dihydrolipoyl dehydrogenase: PVX_100555, PVX_089610.
* 3-Methyl-2-oxobutanoic acid + Thiamin diphosphate => 2-Methyl-1-hydroxypropyl-ThPP. 3-Methyl-2-oxobutanoic acid + Thiamin diphosphate <=> 2-Methyl-1-hydroxypropyl-ThPP + CO2 (R07599, EC 1.2.4.4). Catalysed by 2-oxoisovalerate dehydrogenase E1 component subunit alpha: PVX_122460; 2-oxoisovalerate dehydrogenase E1 component subunit beta: PVX_097790.
* 2-Methyl-1-hydroxypropyl-ThPP + Enzyme N6-(lipoyl)lysine <=> [Dihydrolipoyllysine-residue (2-methylpropanoyl)transferase] S-(2-methylpropanoyl)dihydrolipoyllysine + Thiamin diphosphate (R07600, EC 1.2.4.4). Catalysed by 2-oxoisovalerate dehydrogenase E1 component subunit alpha: PVX_122460; 2-oxoisovalerate dehydrogenase E1 component subunit beta: PVX_097790.
* (S)-3-Methyl-2-oxopentanoic acid + Thiamin diphosphate => 2-Methyl-1-hydroxybutyl-ThPP. (S)-3-Methyl-2-oxopentanoic acid + Thiamin diphosphate <=> 2-Methyl-1-hydroxybutyl-ThPP + CO2 (R07603, EC 1.2.4.4). Catalysed by 2-oxoisovalerate dehydrogenase E1 component subunit alpha: PVX_122460; 2-oxoisovalerate dehydrogenase E1 component subunit beta: PVX_097790.
* Enzyme N6-(lipoyl)lysine + 2-Methyl-1-hydroxybutyl-ThPP => [Dihydrolipoyllysine-residue (2-methylpropanoyl)transferase] S-(2-methylbutanoyl)dihydrolipoyllysine + Thiamin diphosphate. 2-Methyl-1-hydroxybutyl-ThPP + Enzyme N6-(lipoyl)lysine <=> [Dihydrolipoyllysine-residue (2-methylpropanoyl)transferase] S-(2-methylbutanoyl)dihydrolipoyllysine + Thiamin diphosphate (R07604, EC 1.2.4.4). Catalysed by 2-oxoisovalerate dehydrogenase E1 component subunit alpha: PVX_122460; 2-oxoisovalerate dehydrogenase E1 component subunit beta: PVX_097790.
* [Dihydrolipoyllysine-residue (2-methylpropanoyl)transferase] S-(2-methylbutanoyl)dihydrolipoyllysine => (S)-2-Methylbutanoyl-CoA + Enzyme N6-(dihydrolipoyl)lysine. (S)-2-Methylbutanoyl-CoA + Enzyme N6-(dihydrolipoyl)lysine <=> CoA + [Dihydrolipoyllysine-residue (2-methylpropanoyl)transferase] S-(2-methylbutanoyl)dihydrolipoyllysine (R03174, EC 2.3.1.168). Catalysed by 2-oxoisovalerate dehydrogenase E2 component (dihydrolipoyl transacylase): PVX_119310.
* Acetyl-CoA <=> Acetoacetyl-CoA. 2 Acetyl-CoA <=> CoA + Acetoacetyl-CoA (R00238, EC 2.3.1.9). Catalysed by acetyl-CoA C-acetyltransferase: PVX_117935.
* [Dihydrolipoyllysine-residue (2-methylpropanoyl)transferase] S-(2-methylpropanoyl)dihydrolipoyllysine => 2-Methylpropanoyl-CoA + Enzyme N6-(dihydrolipoyl)lysine. 2-Methylpropanoyl-CoA + Enzyme N6-(dihydrolipoyl)lysine <=> CoA + [Dihydrolipoyllysine-residue (2-methylpropanoyl)transferase] S-(2-methylpropanoyl)dihydrolipoyllysine (R02662, EC 2.3.1.168). Catalysed by 2-oxoisovalerate dehydrogenase E2 component (dihydrolipoyl transacylase): PVX_119310.
* (S)-3-Hydroxyisobutyryl-CoA => (S)-3-Hydroxyisobutyrate. (S)-3-Hydroxyisobutyryl-CoA + H2O <=> CoA + (S)-3-Hydroxyisobutyrate (R05064, EC 3.1.2.4). Catalysed by 3-hydroxyisobutyryl-CoA hydrolase: PVX_100950.
